Organism: Methylovirgula ligni. Proteins placed by automatic annotation (unreviewed entries).

Sub-pathway: formate from formaldehyde (H(4)MPT route)
Step 3 of 5: methenyltetrahydromethanopterin cyclohydrolase (EC 3.5.4.27). Genes: mch (DES32_0559, A0A3D9Z726)
  5,10-methenyl-5,6,7,8-tetrahydromethanopterin + H2O = N(5)-formyl-5,6,7,8-tetrahydromethanopterin + H(+) [RHEA:19053]
Step 4 of 5: formylmethanofuran--tetrahydromethanopterin N-formyltransferase (EC 2.3.1.101). Genes: ffsA (DES32_0566, A0A3D9ZD12)
  N-formylmethanofuran + 5,6,7,8-tetrahydromethanopterin + H(+) = N(5)-formyl-5,6,7,8-tetrahydromethanopterin + methanofuran [RHEA:18061]

Pathway: formaldehyde degradation (one-carbon metabolism) in Methylovirgula ligni.
